One subsystem of Lactobacillus kefiri strain KR (Tjmoutinho/Lactobacillus), a genome-scale metabolic model of Lentilactobacillus kefiri: 13 reactions and 11 genes.
The model file names no subsystems; reactions are grouped by the subsystem or pathway that their identifiers have in BiGG, VMH, KEGG or MetaCyc, so a group may be only a fragment of its pathway.

1. 5-Amino-2-oxopentanoate:2-oxoglutarate aminotransferase, EC 2.6.1.9
   2-Oxoglutarate + L-histidinol-phosphate ⇌ L-Glutamate + imidazole acetol-phosphate  (cytosol)
   Genes: 33962_._3_._peg_._2230

2. N-Formimino-L-glutamate formiminohydrolase, EC 3.5.3.8
   L-Glutamate + Formamide → H2O + N-Formimino-L-glutamate  (cytosol)
   Genes: 33962_._3_._peg_._43

3. 5-Formiminotetrahydrofolate:L-glutamate N-formiminotransferase, EC 2.1.2.5
   L-Glutamate + 5-Formiminotetrahydrofolate ⇌ Tetrahydrofolate + N-Formimino-L-glutamate  (cytosol)
   Genes: 33962_._3_._peg_._460

4. L-Histidinol-phosphate phosphohydrolase, EC 3.1.3.15
   H2O + L-histidinol-phosphate → Phosphate + L-Histidinol  (cytosol)
   Genes: 33962_._3_._peg_._2222

5. L-Histidinol:NAD+ oxidoreductase, EC 1.1.1.23
   NAD + L-Histidinol ⇌ NADH + H+ + L-Histidinal  (cytosol)
   Genes: 33962_._3_._peg_._1358 or 33962_._3_._peg_._1358

6. L-Histidinal:NAD+ oxidoreductase, EC 1.1.1.23
   H2O + NAD + L-Histidinal → NADH + 2 H+ + L-Histidine  (cytosol)
   Genes: 33962_._3_._peg_._1358 or 33962_._3_._peg_._1358

7. beta-Alanyl-N(pai)-methyl-L-histidine hydrolase, EC 3.4.13.20, 3.4.13.5
   H2O + Anserine ⇌ beta-Alanine + 1-Methylhistidine  (cytosol)
   Genes: 33962_._3_._peg_._557

8. N-Formyl-L-aspartate amidohydrolase, EC 3.5.1.15, 3.5.1.8
   H2O + N-Formyl-L-aspartate ⇌ L-Aspartate + Formate  (cytosol)
   Genes: 33962_._3_._peg_._446

9. Phosphoribosyl-ATP pyrophosphohydrolase, EC 3.6.1.31
   H2O + Phosphoribosyl-ATP → PPi + 2 H+ + Phosphoribosyl-AMP  (cytosol)
   Genes: 33962_._3_._peg_._2229

10. 1-(5-phospho-D-ribosyl)-AMP 1,6-hydrolase, EC 3.5.4.19
   H2O + Phosphoribosyl-AMP ⇌ phosphoribosylformiminoaicar-phosphate  (cytosol)
   Genes: 33962_._3_._peg_._2229

11. N-(5'-Phospho-D-ribosylformimino)-5-amino-1- (5''-phospho-D-ribosyl)-4-imidazolecarboxamide ketol-isomerase, EC 5.3.1.16
   H+ + phosphoribosylformiminoaicar-phosphate ⇌ phosphoribulosylformimino-AICAR-phosphate  (cytosol)
   Genes: 33962_._3_._peg_._2227

12. Imidazole-glycerol-3-phosphate synthase, EC 2.4.2.-, 4.1.3.-, 4.3.2.10
   L-Glutamine + phosphoribulosylformimino-AICAR-phosphate → L-Glutamate + 2 H+ + D-erythro-imidazol-glycerol-phosphate + AICAR  (cytosol)
   Genes: 33962_._3_._peg_._2228

13. D-erythro-1-(Imidazol-4-yl)glycerol 3-phosphate hydro-lyase, EC 4.2.1.19
   D-erythro-imidazol-glycerol-phosphate → H2O + imidazole acetol-phosphate  (cytosol)
   Genes: 33962_._3_._peg_._2225

Subsystem: Histidine metabolism